Malonyl-CoA biosynthesis in Cebus imitator

Class: Lipid metabolism. Proteins placed by automatic annotation (unreviewed entries).

Sub-pathway: malonyl-CoA from acetyl-CoA
Step 1 of 1: acetyl-CoA carboxylase (EC 6.4.1.2). Genes: ACACA (A0A2K5PMV2), ACACB (A0A2K5QF36)
  hydrogencarbonate + acetyl-CoA + ATP = malonyl-CoA + ADP + phosphate + H(+) [RHEA:11308]
